Organism: Rattus norvegicus (translated from human by orthology)
Evidence: text mining, prediction, high-throughput screens or automatic expansion of pathway diagrams; not curated as such by hand

Text-mined or predicted regulation:
Transcription factors without a cited paper, each regulates transcription of [this gene product]: A6IHU9, E2f4, Ets1, Tfap2c [PAZAR, DoRothEA confidence D]

Target: Iah1
Identifier: Q711G3
Protein name: Isoamyl acetate-hydrolyzing esterase 1 homolog